Organism: Geomonas terrae. Proteins placed by automatic annotation (unreviewed entries).

Sub-pathway: L-glutamate from L-proline
Step 2 of 2: L-glutamate gamma-semialdehyde dehydrogenase (EC 1.2.1.88). Genes: pruA (E4633_10905, A0A4S1CGV6)
  L-glutamate 5-semialdehyde + NAD(+) + H2O = L-glutamate + NADH + 2 H(+) [RHEA:30235]

Pathway: L-proline degradation into L-glutamate (amino-acid degradation) in Geomonas terrae.
